Pentose and glucuronate interconversions - Kluyvera cryocrescens
KEGG pathway kcy00040
Organism: Kluyvera cryocrescens (Prokaryotes > Bacteria > Enterobacteria > Kluyvera)
Derived from the reference map by orthology, which does not show that the pathway is active here.
Class: Metabolism > Carbohydrate metabolism

## Glucuronate degradation, glucuronate => pyruvate + glyceraldehyde-3P (module M00061, complete in this genome)
(1) D-Glucuronate <=> D-Fructuronate (R01482, EC 5.3.1.12). Catalysed by glucuronate isomerase: uxaC (RIN60_03110), uxaC (RIN60_10870).
(2) D-Fructuronate <=> D-Mannonate. D-Mannonate + NAD+ <=> D-Fructuronate + NADH + H+ (R02454, EC 1.1.1.57). Catalysed by fructuronate reductase: RIN60_10880.
(3) D-Mannonate <=> 2-Dehydro-3-deoxy-D-gluconate. D-Mannonate <=> 2-Dehydro-3-deoxy-D-gluconate + H2O (R05606, EC 4.2.1.8). Catalysed by mannonate dehydratase: uxuA (RIN60_07645); mannonate dehydratase: RIN60_05695, rspA (RIN60_10865).
(4) 2-Dehydro-3-deoxy-D-gluconate <=> 2-Dehydro-3-deoxy-6-phospho-D-gluconate. ATP + 2-Dehydro-3-deoxy-D-gluconate <=> ADP + 2-Dehydro-3-deoxy-6-phospho-D-gluconate (R01541, EC 2.7.1.45). Catalysed by 2-dehydro-3-deoxygluconokinase: RIN60_01130, RIN60_01270.
(5) 2-Dehydro-3-deoxy-6-phospho-D-gluconate <=> Pyruvate + D-Glyceraldehyde 3-phosphate. 2-Dehydro-3-deoxy-6-phospho-D-gluconate <=> D-Glyceraldehyde 3-phosphate + Pyruvate (R05605, EC 4.1.2.14). Catalysed by 2-dehydro-3-deoxyphosphogluconate aldolase / (4S)-4-hydroxy-2-oxoglutarate aldolase: RIN60_09170.

## Galacturonate degradation, bacteria, galacturonate => pyruvate + glyceraldehyde-3P (module M00631, complete in this genome)
(1) D-Galacturonate <=> D-Tagaturonate (R01983, EC 5.3.1.12). Catalysed by glucuronate isomerase: uxaC.
(2) D-Tagaturonate => D-Altronate. D-Altronate + NAD+ <=> D-Tagaturonate + NADH + H+ (R02555, EC 1.1.1.58). Catalysed by tagaturonate reductase: RIN60_11020.
(3) D-Altronate => 2-Dehydro-3-deoxy-D-gluconate. D-Altronate <=> 2-Dehydro-3-deoxy-D-gluconate + H2O (R01540, EC 4.2.1.7). Catalysed by altronate hydrolase: RIN60_03115.
(4) 2-Dehydro-3-deoxy-D-gluconate <=> 2-Dehydro-3-deoxy-6-phospho-D-gluconate. Reaction R01541 (RIN60_01130, RIN60_01270), as in step 4 of module M00061.
(5) 2-Dehydro-3-deoxy-6-phospho-D-gluconate <=> Pyruvate + D-Glyceraldehyde 3-phosphate. Reaction R05605 (RIN60_09170), as in step 5 of module M00061.

## Further reactions
* UDP-glucose <=> UDP-glucuronate. UDP-glucose + H2O + 2 NAD+ <=> UDP-glucuronate + 2 NADH + 2 H+ (R00286, EC 1.1.1.22). Catalysed by UDPglucose 6-dehydrogenase: ugd (RIN60_08320).
* D-Xylulose <=> D-Xylulose 5-phosphate. ATP + D-Xylulose <=> ADP + D-Xylulose 5-phosphate (R01639, EC 2.7.1.17). Catalysed by xylulokinase: xylB (RIN60_01055).
* Pectin => Pectate. Pectin + n H2O <=> n Methanol + Pectate (R02362, EC 3.1.1.11). Catalysed by pectinesterase: RIN60_11990, RIN60_16090.
* D-Glucose 1-phosphate => UDP-glucose. UTP + D-Glucose 1-phosphate <=> Diphosphate + UDP-glucose (R00289, EC 2.7.7.9). Catalysed by UTP--glucose-1-phosphate uridylyltransferase: galF (RIN60_08265), galU (RIN60_10035).
* L-Xylulose <=> L-Xylulose 1-phosphate. ATP + L-Xylulose <=> ADP + L-Xylulose 1-phosphate (R01902, EC 2.7.1.5). Catalysed by rhamnulokinase: rhaB (RIN60_22320).
* L-Xylulose 1-phosphate <=> Glycerone phosphate + Glycolaldehyde (R01785, EC 4.1.2.19). Catalysed by rhamnulose-1-phosphate aldolase: rhaD (RIN60_22330).
* D-Xylose <=> D-Xylulose (R01432, EC 5.3.1.5). Catalysed by xylose isomerase: xylA (RIN60_01050).
* Pectate => 4-(4-Deoxy-alpha-D-gluc-4-enuronosyl)-D-galacturonate. Pectate <=> 4-(4-Deoxy-alpha-D-gluc-4-enuronosyl)-D-galacturonate + Pectate (R02361, EC 4.2.2.9). Catalysed by pectate disaccharide-lyase: RIN60_22700.
* 4-(4-Deoxy-alpha-D-gluc-4-enuronosyl)-D-galacturonate => 5-Dehydro-4-deoxy-D-glucuronate. 4-(4-Deoxy-alpha-D-gluc-4-enuronosyl)-D-galacturonate <=> 2 5-Dehydro-4-deoxy-D-glucuronate (R04382, EC 4.2.2.6). Catalysed by oligogalacturonide lyase: RIN60_04260, RIN60_04280.
* 5-Dehydro-4-deoxy-D-glucuronate <=> (4S)-4,6-Dihydroxy-2,5-dioxohexanoate (R04383, EC 5.3.1.17). Catalysed by 4-deoxy-L-threo-5-hexosulose-uronate ketol-isomerase: kduI (RIN60_04265).
* Digalacturonate => 4-Deoxy-L-threo-hex-4-enopyranuronate. Digalacturonate <=> 4-Deoxy-L-threo-hex-4-enopyranuronate + D-Galacturonate (R13198, EC 4.2.2.6). Catalysed by oligogalacturonide lyase: RIN60_04260, RIN60_04280.
* 4-Deoxy-L-threo-hex-4-enopyranuronate <=> 5-Dehydro-4-deoxy-D-glucuronate (R13196, EC 4.2.99.25). Catalysed by unsaturated pyranuronate lyase: RIN60_04320.
* 2-Dehydro-3-deoxy-D-gluconate <=> (4S)-4,6-Dihydroxy-2,5-dioxohexanoate. 2-Dehydro-3-deoxy-D-gluconate + NAD+ <=> (4S)-4,6-Dihydroxy-2,5-dioxohexanoate + NADH + H+ (R01542, EC 1.1.1.127). Catalysed by 2-dehydro-3-deoxy-D-gluconate 5-dehydrogenase: kduD (RIN60_04270), kduD (RIN60_13075).
* D-Ribulose 5-phosphate <=> D-Xylulose 5-phosphate (R01529, EC 5.1.3.1). Catalysed by ribulose-phosphate 3-epimerase: rpe (RIN60_01855), RIN60_11155.
* D-Arabinose <=> D-Ribulose (R01577, EC 5.3.1.3). Catalysed by L-fucose/D-arabinose isomerase: fucI (RIN60_04635).
* D-Ribulose <=> D-Ribulose 5-phosphate. ATP + D-Ribulose <=> ADP + D-Ribulose 5-phosphate (R01526, EC 2.7.1.16). Catalysed by L-ribulokinase: araB (RIN60_19115).
* D-Ribulose => D-Ribulose 1-phosphate. ATP + D-Ribulose <=> ADP + D-Ribulose 1-phosphate (R12695, EC 2.7.1.51). Catalysed by L-fuculokinase: fucK (RIN60_04630).
* D-Ribulose 1-phosphate <=> Glycerone phosphate + Glycolaldehyde (R12696, EC 4.1.2.17). Catalysed by L-fuculose-phosphate aldolase: fucA (RIN60_04645).
* L-Arabinose <=> L-Ribulose (R01761, EC 5.3.1.4). Catalysed by L-arabinose isomerase: araA (RIN60_19120).
* L-Ribulose <=> L-Ribulose 5-phosphate. ATP + L-Ribulose <=> ADP + L-Ribulose 5-phosphate (R02439, EC 2.7.1.16). Catalysed by L-ribulokinase: araB.
* L-Ribulose 5-phosphate <=> D-Xylulose 5-phosphate (R05850, EC 5.1.3.4). Catalysed by L-ribulose-5-phosphate 4-epimerase: araD (RIN60_19125), RIN60_21955.

## Modules complete in this genome
* Glucuronate degradation, glucuronate => pyruvate + glyceraldehyde-3P (M00061)
* Galacturonate degradation, bacteria, galacturonate => pyruvate + glyceraldehyde-3P (M00631)
